Organism: Volvox carteri
Source: VcarteriCyc enzyme list, placed on PMN pathways by enzyme name (computationally predicted pathway/genome database)

Reaction steps:
1. NAD+ + NADPH <=> NADH + NADP+ (EC 1.6.1.2, 1.6.1.1, 1.6.1.3)
   enzyme: pyridine nucleotide transhydrogenase, encoded by Vocar.0001s0445, Vocar.0001s0444
   follows step 3
2. NAD+ + ATP => H+ + NADP+ + ADP (EC 2.7.1, 2.7.1.23)
   enzyme: NAD kinase, encoded by Vocar.0019s0226, Vocar.0003s0218, Vocar.0001s1043
   follows step 3
3. NADP+ + H2O => NAD+ + phosphate (EC 3.1.3.108; location: periplasm (sensu Gram-negative Bacteria), cytosol)
   no enzyme is linked to this step in the database
   follows step 1
4. 4 H+ [out] + NAD+ [in] + a ubiquinol <=> 5 H+ [in] + NADH [in] + a ubiquinone (EC 7.1.1.2; location: inner membrane (sensu Gram-negative Bacteria))
   enzyme: NADH:ubiquinone oxidoreductase (H+-transporting), encoded by Vocar.0053s0027, Vocar.0062s0016, Vocar.0014s0007, Vocar.0014s0118, Vocar.0006s0336, Vocar.0006s0383, Vocar.0030s0186, Vocar.0024s0161, Vocar.0001s0845, Vocar.0011s0333, Vocar.0001s0843, Vocar.0001s1380, Vocar.0001s0275, Vocar.0003s0379, Vocar.0016s0082, Vocar.0061s0017, Vocar.0008s0426, Vocar.0002s0228, Vocar.0002s0242, Vocar.0016s0092, Vocar.0016s0181, Vocar.0017s0035, Vocar.0017s0068, Vocar.0055s0049, Vocar.0055s0050, Vocar.0055s0052
   enzyme: NADH:ubiquinone oxidoreductase, encoded by Vocar.0046s0021, Vocar.0052s0043, Vocar.0023s0179, Vocar.0003s0456, Vocar.0387s0001, Vocar.0007s0036
5. NADH + ATP => H+ + NADPH + ADP (EC 2.7.1, 2.7.1.86)
   no enzyme is linked to this step in the database
   follows step 6
6. NADPH + H2O => NADH + phosphate (EC 3.1.3)
   no enzyme is linked to this step in the database
   follows step 4

Genes (37): Vocar.0001s0445, Vocar.0001s0444, Vocar.0019s0226, Vocar.0003s0218, Vocar.0001s1043, Vocar.0053s0027, Vocar.0062s0016, Vocar.0046s0021, Vocar.0014s0007, Vocar.0052s0043, Vocar.0014s0118, Vocar.0006s0336, Vocar.0023s0179, Vocar.0006s0383, Vocar.0003s0456, Vocar.0030s0186, Vocar.0387s0001, Vocar.0024s0161, Vocar.0001s0845, Vocar.0011s0333, Vocar.0001s0843, Vocar.0001s1380, Vocar.0001s0275, Vocar.0003s0379, Vocar.0016s0082, Vocar.0061s0017, Vocar.0008s0426, Vocar.0007s0036, Vocar.0002s0228, Vocar.0002s0242, Vocar.0016s0092, Vocar.0016s0181, Vocar.0017s0035, Vocar.0017s0068, Vocar.0055s0049, Vocar.0055s0050, Vocar.0055s0052

The pathway described above is: NAD/NADH phosphorylation and dephosphorylation

Identifier: PWY-5083
Pathway class: NAD Metabolism
Linked pathways: NAD+ -> NAD de novo biosynthesis I (from aspartate)
Evidence in the reference record: computational

Summary (from the reference record of this pathway):
General Background The pyridine nucleotides coenzymes NAD and NADP are omnipresent in all living organisms and are involved in a vast amount of reactions with an enormous variety of corresponding enzymes (>17% of all classified enzymes). The majority of these enzymes exhibit absolute stereospecificity, and use the coenzymes as acceptors for a hydride ion (H-) or an equivalent thereof originating from the reaction substrate. In most cases there is a specific interaction between the enzyme and the coenzyme, causing a change in the coenzyme stereochemistry. Based on this fact the pyridine nucleotide coenzymes are sometimes referred to as "cosubstrates" [PMID 3157549]. The dynamics and regulative aspects of both phosphorylation and desphosphorylation of NAD and NADH are not well understood. Whereas the importance of e.g. NAD(H) and NADP(H) is obvious through their close involvement in energy metabolism and reductive biosynthesis, their interconversion and the role of some of the participating enzymes requires further research. About This Pathway NAD kinases are found in all organisms indicating a crucial role for this enzyme. The enzymes have been discussed in the context of maintaining a physiological balance of reactive oxygen species (ROS) generated in mitochondria [PMID 15247403], where significant changes in the NADP+/NAD+ ratio arte observed upon oxidative stress [PMID 11337409]. On the other side a novel NADH kinase has been identified in Arabidopsis which is not associated with mitochondria and related metabolic processes. This NADH kinase has been discussed in connection with an increased metabolic flexibility of nicotinamide metabolism by uncoupling NADP+ synthesis from the redox status of the corresponding pool. However, further research is required to precisely describe its physiological role in the cell [PMID 15347288]. The interconversion of NAD+ to NAD(H) can be performed by two enzymes that are included in this pathway, the NAD(P) transhydrogenase (E.C. 1.6.1.1) where another pyridine nucleotide redox carrier is the acceptor of the hydride ion [PMID 10548498], and the NADH-ubiquinone oxidoreductase (E.C. 1.6.5.3), (also referred to as complex I), which couples oxidation of NAD(H) to the reduction of ubiquinone (and vice versa) [PMID 12837548]. The hydrolysis of NADP and NADPH in plants is carried out by corresponding phosphatases in dependence on the plant developmental stages and metabolic requirements. The NADP phosphatase activity correlates with the dormancy state of Avena sativa caryopses being involved in the maintenance of steady ratios of NADP and NADPH during seed imbibition, in spite of likewise increased NAD kinase activities [PMID 10944152]. While all of the processes and reactions mentioned so far are universal, the last two enzymes in this pathway have been described only in certain eukaryotic organisms. NADH kinase has been described only in green plants and several yeast species [PMID 15347288, 642063, 642066], and NADPH phosphatase was described only in Zea mays [PMID 16658848].
